Prephenate biosynthesis in Faecalibacillus faecis

Class: Metabolic intermediate biosynthesis. Proteins placed by automatic annotation (unreviewed entries).

Sub-pathway: prephenate from chorismate
Step 1 of 1: chorismate mutase (EC 5.4.99.5); prephenate dehydratase (EC 4.2.1.51). Genes: C7U55_10390 (A0A2T3FSZ3)
  chorismate = prephenate [RHEA:13897]
  prephenate + H(+) = 3-phenylpyruvate + CO2 + H2O [RHEA:21648]
